16S rRNA modification in Snodgrassella alvi wkB2

Genome GCF_000600005.1 (Betaproteobacteria); 11 of 16 orthologous groups present.

- RsmA, 16S rRNA A1518 and A1519 N6-dimethyltransferase RsmA/KsgA/DIM1 (COG0030; EC 2.1.1.182): SALWKB2_RS00755 (WP_025329797.1, 261 aa)
- RsmB, 16S rRNA C967 or C1407 C5-methylase, RsmB/RsmF family (COG0144; EC 2.1.1.176): SALWKB2_RS00785 (WP_025329803.1, 417 aa), SALWKB2_RS04880 (WP_025330562.1, 420 aa)
- RsmD, 16S rRNA G966 N2-methylase RsmD (COG0742; EC 2.1.1.171): SALWKB2_RS01265 (WP_025329889.1, 190 aa)
- RsmE, 16S rRNA U1498 N3-methylase RsmE (COG1385; EC 2.1.1.193): SALWKB2_RS00855 (WP_025329816.1, 241 aa)
- RsmG, 16S rRNA G527 N7-methylase RsmG (COG0357; EC 2.1.1.170): SALWKB2_RS10490 (WP_025331631.1, 211 aa)
- RmsH, 16S rRNA C1402 N4-methylase RsmH (COG0275; EC 2.1.1.199): SALWKB2_RS05790 (WP_025330736.1, 186 aa), SALWKB2_RS08470 (WP_038648986.1, 314 aa)
- RsmI, 16S rRNA C1402 (ribose-2'-O) methylase RsmI (COG0313; EC 2.1.1.198): SALWKB2_RS03010 (WP_025330208.1, 292 aa), SALWKB2_RS09005 (WP_025331346.1, 237 aa)
- RimM, 16S rRNA maturation factor RimM (COG0806): SALWKB2_RS08010 (WP_025331154.1, 170 aa)
- RsuA, 16S rRNA U516 or 23S rRNA U2605 pseudouridylate synthase RsuA (COG1187; EC 5.4.99.19): SALWKB2_RS05255 (WP_025330631.1, 190 aa), SALWKB2_RS05910 (WP_025330759.1, 345 aa), SALWKB2_RS07335 (WP_025331021.1, 232 aa), SALWKB2_RS07725 (WP_025331097.1, 248 aa)
- YbeY, 16S rRNA maturation RNase YbeY (COG0319): SALWKB2_RS10955 (WP_025331718.1, 171 aa)
- RlmE, 16S rRNA U1369 methylase RlmE/FtsJ (COG0293): SALWKB2_RS08285 (WP_025331208.1, 206 aa)
Not found in this genome: RsmC (COG2813), IMP4 (COG2136), Nop10 (COG2260), Tsr3 (COG2042), GAR1 (COG3277)
